# Bacterial secretion system - Alloalcanivorax dieselolei
KEGG pathway adi03070
Organism: Alloalcanivorax dieselolei (Prokaryotes > Bacteria > other Gammaproteobacteria > Alloalcanivorax)
Derived from the reference map by orthology, which does not show that the pathway is active here.
Class: Environmental Information Processing > Membrane transport

Genes:
  tolC (B5T_00661): Type I secretion outer membrane protein, TolC family [K12340]
  B5T_03751: General secretion pathway protein D [K02453]
  B5T_02543: General secretion pathway protein C [K02452]
  B5T_03752: hypothetical protein [K02452]
  gspF (B5T_02212): General secretion pathway protein F [K02455]
  gspG (B5T_02213): General secretion pathway protein GspG [K02456]
  gspH (B5T_02214): General secretion pathway protein H [K02457]
  gspI (B5T_02215): General secretion pathway protein I [K02458]
  gspJ (B5T_02216): General secretion pathway protein J [K02459]
  gspK (B5T_02217): General secretion pathway protein GspK [K02460]
  gspL (B5T_02218): General secretion pathway protein L [K02461]
  gspM (B5T_02219): General secretion pathway protein M [K02462]
  B5T_00641: Type II secretory pathway, ATPase PulE/Tfp pilus assembly pathway, ATPase PilB [K02454; EC 7.4.2.8]
  gspE (B5T_02211): Type II secretory pathway, ATPase PulE-like protein [K02454; EC 7.4.2.8]
  secD (B5T_03675): Preprotein translocase SecD subunit [K03072]
  secD (B5T_02412): Protein-export translocase protein [K12257]
  secF (B5T_03674): Preprotein translocase SecF subunit [K03074]
  secE (B5T_03808): Preprotein translocase subunit sece [K03073]
  B5T_03861: Preprotein translocase SecG subunit, putative [K03075]
  secY (B5T_03775): Preprotein translocase SecY subunit [K03076]
  yajC (B5T_03676): Preprotein translocase, YajC subunit [K03210]
  yidC (B5T_04447): Membrane protein oxaA [K03217]
  secA (B5T_03479): Protein translocase subunit secA [K03070; EC 7.4.2.8]
  ftsY (B5T_00234): cell division transporter substrate-binding protein FtsY [K03110]
  secB (B5T_00612): Protein-export protein secB [K03071]
  ffh (B5T_01416): Signal recognition particle protein [K03106; EC 3.6.5.4]
  tatA (B5T_00632): Sec-independent protein translocase protein tatA/E [K03116]
  tatB (B5T_00631): Twin arginine-targeting protein translocase TatB, putative [K03117]
  tatC (B5T_00630): Twin arginine-targeting protein translocase TatC [K03118]
  B5T_00667: Rhs element Vgr protein [K11904]
  B5T_02101: Rhs element Vgr protein [K11904]
  B5T_02571: VgrG protein [K11904]
  B5T_02195: Hcp family protein [K11903]
  B5T_02191: Putative transmembrane protein [K11906]
  B5T_02185: Putative transmembrane protein [K11891]
  B5T_02189: putative transmembrane protein [K11892]
  B5T_02199: Type VI secretion ATPase, ClpV1 family [K11907]
